Vibrio parahaemolyticus HA2
===========================

Carbohydrate-active enzymes of this genome, by CAZy family (locus or protein name [GenBank protein]).
Taxonomy ID: 670
Lineage: cellular organisms; Bacteria; Pseudomonadati; Pseudomonadota; Gammaproteobacteria; Vibrionales; Vibrionaceae; Vibrio; Vibrio harveyi group
Glycoside Hydrolases (GH) in 54 proteins; GlycosylTransferases (GT) in 35 proteins; Polysaccharide Lyases (PL) in 2 proteins; Carbohydrate Esterases (CE) in 3 proteins; Auxiliary Activitys (AA) in 2 proteins; Carbohydrate-Binding Modules (CBM) in 20 proteins

GH1
  CO725_06215 [ATI45247.1]
GH2
  CO725_07080 [ATI45413.1]
  CO725_17645 [ATI47338.1]
GH3
  CO725_11005 [ATI46183.1]
GH4
  CO725_05005 [ATI45021.1]
  CO725_16295 [ATI47116.1]
GH5
  CO725_17680 [ATI47344.1]
GH8
  CO725_09375 [ATI45904.1]
GH9
  CO725_17230 [ATI47265.1]
GH13
  CO725_01875 [ATI44430.1]
  CO725_04505 [ATI45714.1]
  CO725_09965 (TreC) [ATI45995.1]
  CO725_04625 [ATI44948.1]
  CO725_04740 [ATI44971.1]
  CO725_03310 [ATI44695.1]
  CO725_13920 [ATI46728.1]
GH18
  CO725_07875 [ATI45562.1]
GH18+CBM5
  CO725_05560 [ATI45128.1]
GH19+CBM5
  CO725_10455 [ATI46089.1]
GH20
  CO725_17220 [ATI47263.1]
  CO725_09645 [ATI45953.1]
GH23
  CO725_10970 [ATI46176.1]
  CO725_10945 [ATI46171.1]
  CO725_06600 [ATI45321.1]
  CO725_16430 [ATI47122.1]
  CO725_10195 [ATI46040.1]
GH23+CBM50+CBM50+CBM50
  CO725_18195 [ATI47444.1]
GH32
  CO725_07335 [ATI45462.1]
GH36
  CO725_19760 [ATI47736.1]
GH42
  CO725_21020 [ATI47971.1]
GH53
  CO725_20985 [ATI47964.1]
  CO725_21015 [ATI47970.1]
GH63
  CO725_05795 [ATI45172.1]
GH73
  CO725_09505 [ATI45928.1]
GH77
  CO725_04640 [ATI44951.1]
GH92
  CO725_06785 [ATI45357.1]
  CO725_06780 [ATI45356.1]
  CO725_06795 [ATI45359.1]
  CO725_06790 [ATI45358.1]
  CO725_06800 [ATI45360.1]
GH94
  CO725_17215 [ATI47262.1]
GH102
  CO725_17815 [ATI47371.1]
GH103
  CO725_18360 [ATI47476.1]
GHnc
  CO725_18490 [ATI47500.1]
  CO725_22260 [ATI48202.1]
  CO725_16925 [ATI47206.1]
  CO725_24830 [ATI48647.1]
  CO725_09920 [ATI45986.1]
GT1
  CO725_12480 (fragment) [ATI46467.1]
  CO725_12475 (fragment) [ATI46466.1]
GT2
  CO725_12665 [ATI46500.1]
  CO725_24685 [ATI48618.1]
  CO725_12530 [ATI46476.1]
  CO725_09385 [ATI45906.1]
  CO725_18435 [ATI47490.1]
  CO725_12640 [ATI46495.1]
  CO725_22590 [ATI48261.1]
GT4
  CO725_03645 [ATI44760.1]
  CO725_22555 [ATI48255.1]
  CO725_12485 [ATI46468.1]
  CO725_12630 [ATI46493.1]
  CO725_22585 [ATI48260.1]
  CO725_12670 [ATI46501.1]
  CO725_22560 [ATI48256.1]
  CO725_03630 [ATI44758.1]
  CO725_22550 [ATI48254.1]
GT5
  CO725_19110 [ATI47613.1]
GT9
  CO725_12615 (WaaF) [ATI46491.1]
  CO725_12660 [ATI46499.1]
GT19
  CO725_18150 [ATI47436.1]
GT25
  CO725_12625 [ATI48756.1]
GT28
  CO725_11425 (MurG) [ATI46263.1]
GT30
  CO725_12620 [ATI46492.1]
GT35
  CO725_04645 [ATI44952.1]
GT51
  CO725_04630 [ATI44949.1]
  CO725_17165 (MrcB) [ATI47252.1]
  CO725_15605 [ATI46997.1]
GT119
  CO725_11430 [ATI46264.1]
  CO725_09915 [ATI45985.1]
  CO725_05365 [ATI45089.1]
GT121
  CO725_22570 [ATI48821.1]
GT122
  CO725_12535 [ATI46477.1]
GTnc
  CO725_22575 [ATI48258.1]
PL9
  CO725_05715 [ATI45157.1]
PL22
  CO725_05725 [ATI45159.1]
CE4+CBM12+CBM12
  CO725_16275 [ATI47112.1]
CE9
  CO725_09260 [ATI45881.1]
CE11
  CO725_11400 (LpxC) [ATI46258.1]
AA10+CBM5
  CO725_05745 [ATI45163.1]
AA10+CBM73
  CO725_04530 [ATI44931.1]
CBM5+CBM73
  CO725_21600 [ATI48083.1]
CBM5+CBM73+GH18
  CO725_17980 [ATI47404.1]
CBM5+GH18+CBM5
  CO725_00735 [ATI44212.1]
CBM34+GH13
  CO725_24975 [ATI48674.1]
CBM41+CBM48+GH13
  CO725_04730 [ATI44969.1]
CBM48+GH13
  CO725_04760 (GlgX) [ATI44974.1]
  CO725_04635 [ATI44950.1]
CBM50
  CO725_16795 [ATI47191.1]
  CO725_13585 [ATI46664.1]
CBM50+CBM50+CBM50
  CO725_15285 [ATI46934.1]
CBM69
  CO725_04745 [ATI45716.1]